Organism: Sulfurihydrogenibium azorense Az-Fu1, genome GCF_000021545.1 (Aquificota); 12 of 12 orthologous groups of one pathway present.

- ArgA, N-acetylglutamate synthase (COG1246; EC 2.3.1.1): SULAZ_RS01130 (WP_012674995.1, 150 aa)
- ArgJ, Glutamate N-acetyltransferase (ornithine transacetylase) (COG1364; EC 2.3.1.1;EC 2.3.1.35): SULAZ_RS02205 (WP_012674118.1, 386 aa)
- ArgB, N-acetylglutamate kinase (COG0548; EC 2.7.2.8): SULAZ_RS07475 (WP_012674657.1, 299 aa)
- ArgC, N-acetyl-gamma-glutamylphosphate reductase (COG0002; EC 1.2.1.38): SULAZ_RS02150 (WP_012674691.1, 341 aa)
- ArgD, Acetylornithine aminotransferase (COG0160; EC 2.6.1.11): SULAZ_RS03585 (WP_012675020.1, 457 aa)
- ArgD, Acetylornithine aminotransferase (COG4992; EC 2.6.1.11;EC 2.6.1.17): SULAZ_RS03325 (WP_012674835.1, 386 aa)
- ArgE, Acetylornithine deacetylase (COG0624; EC 3.5.1.16): SULAZ_RS03830 (WP_012674145.1, 351 aa)
- CarA, Carbamoylphosphate synthase small subunit (COG0505; EC 6.3.5.5): SULAZ_RS00755 (WP_012674008.1, 375 aa)
- CarB, Carbamoylphosphate synthase large subunit (COG0458; EC 6.3.5.5): SULAZ_RS00665 (WP_012674887.1, 528 aa), SULAZ_RS08345 (WP_012674766.1, 559 aa)
- ArgF, Ornithine carbamoyltransferase (COG0078; EC 2.1.3.3): SULAZ_RS03945 (WP_012674443.1, 303 aa)
- ArgG, Argininosuccinate synthase (COG0137; EC 6.3.4.5): SULAZ_RS02830 (WP_012673786.1, 399 aa)
- ArgH, Argininosuccinate lyase (COG0165; EC 4.3.2.1): SULAZ_RS05210 (WP_012674819.1, 460 aa)

Pathway or system: Arginine biosynthesis.
